Molybdopterin biosynthesis in Corynebacterium gerontici

Class: Cofactor biosynthesis. Proteins placed by automatic annotation (unreviewed entries).

Member: molybdopterin molybdotransferase (EC 2.10.1.1). Genes: moeA1 (CGERO_03555, A0A3G6J3P9), moeA2 (CGERO_04570, A0A3G6J489)
  adenylyl-molybdopterin + molybdate = Mo-molybdopterin + AMP + H(+) [RHEA:35047]
Member: GTP 3',8-cyclase (EC 4.1.99.22). Genes: moaA (CGERO_04575, A0A3G6IZL2)
  GTP + AH2 + S-adenosyl-L-methionine = (8S)-3',8-cyclo-7,8-dihydroguanosine 5'-triphosphate + 5'-deoxyadenosine + L-methionine + A + H(+) [RHEA:49576]
Member: cyclic pyranopterin monophosphate synthase (EC 4.6.1.17). Genes: moaC2 (CGERO_04565, A0A3G6IZM0)
  (8S)-3',8-cyclo-7,8-dihydroguanosine 5'-triphosphate = cyclic pyranopterin phosphate + diphosphate [RHEA:49580]
Other members. Genes: moaE1 (CGERO_10415, A0A3G6J3U0)
